L-tyrosine biosynthesis in Eremothecium gossypii ATCC 10895

Class: Amino-acid biosynthesis. Proteins placed by automatic annotation (unreviewed entries).

Sub-pathway: (4-hydroxyphenyl)pyruvate from prephenate (NADP(+) route)
Step 1 of 1: prephenate dehydrogenase (NADP(+)) (EC 1.3.1.13). Genes: AGOS_AGR219W (Q74ZI3)
  prephenate + NADP(+) = 3-(4-hydroxyphenyl)pyruvate + CO2 + NADPH [RHEA:21640]
